Galactose metabolism - Umbribacter vaginalis
KEGG pathway uva00052
Organism: Umbribacter vaginalis (Prokaryotes > Bacteria > Actinomycetota > Umbribacter)
Genes are placed on KEGG's reference pathway by orthology. The organism may not use every step.
Only part of this genome's gene assignments is listed here.
Class: Metabolism > Carbohydrate metabolism

[Reactions]
  UDP-alpha-D-galactose <=> UDP-glucose. UDP-glucose <=> UDP-alpha-D-galactose (R00291, EC 5.1.3.2). Catalysed by UDP-glucose 4-epimerase: galE (ACTQKJ_00160).
